4-amino-4-deoxy-alpha-L-arabinose undecaprenyl phosphate biosynthesis in Sodalis praecaptivus

Class: Glycolipid biosynthesis. Proteins placed by automatic annotation (unreviewed entries).

Sub-pathway: 4-amino-4-deoxy-alpha-L-arabinose undecaprenyl phosphate from UDP-4-deoxy-4-formamido-beta-L-arabinose and undecaprenyl phosphate
Step 1 of 2: undecaprenyl-phosphate 4-deoxy-4-formamido-L-arabinose transferase (EC 2.4.2.53). Genes: arnC (Sant_1031, W0HV77)
  UDP-4-deoxy-4-formamido-beta-L-arabinose + di-trans,octa-cis-undecaprenyl phosphate = 4-deoxy-4-formamido-alpha-L-arabinopyranosyl di-trans,octa-cis-undecaprenyl phosphate + UDP [RHEA:27722]
Step 2 of 2: 4-deoxy-4-formamido-L-arabinose-phosphoundecaprenol deformylase (EC 3.5.1.n3). Genes: arnD (Sant_1033, W0HUA7)
  4-deoxy-4-formamido-alpha-L-arabinopyranosyl di-trans,octa-cis-undecaprenyl phosphate + H2O = 4-amino-4-deoxy-alpha-L-arabinopyranosyl di-trans,octa-cis-undecaprenyl phosphate + formate [RHEA:27734]
